MapMan bin: Protein biosynthesis > ribosome biogenesis > large ribosomal subunit (LSU) > LSU proteome > component RPL18a
Species: Olea europaea
Database: MapMan bin assignment (PLAZA 5.0)
Identifier: 17.1.2.1.19
Parent bin: Protein biosynthesis > ribosome biogenesis > large ribosomal subunit (LSU) > LSU proteome

Genes assigned to this bin (3):
- Oeu030918.2
- Oeu031252.2
- Oeu042443.1
